Organism: Saccharum spontaneum
Source: MapMan bin assignment (PLAZA 5.0) (part 4 of 5)

Transcriptional regulation, continued:
Sspon.04G0016710-2C, Sspon.04G0016810-1A, Sspon.04G0016810-1P, Sspon.04G0016810-2C, Sspon.04G0016810-3D, Sspon.04G0016830-3D, Sspon.04G0017230-1A, Sspon.04G0017230-2B, Sspon.04G0017240-1A, Sspon.04G0017240-1P, Sspon.04G0017240-2B, Sspon.04G0017240-2P, Sspon.04G0017240-3C, Sspon.04G0017240-3P, Sspon.04G0017240-4D, Sspon.04G0017320-1A, Sspon.04G0017320-1P, Sspon.04G0017320-2B, Sspon.04G0017320-2P, Sspon.04G0017320-3C, Sspon.04G0017320-3P, Sspon.04G0017380-1A, Sspon.04G0017380-1T, Sspon.04G0017380-2B, Sspon.04G0017380-3C,
Sspon.04G0017640-1A, Sspon.04G0017640-1P, Sspon.04G0017640-2B, Sspon.04G0017640-2P, Sspon.04G0017640-3C, Sspon.04G0017640-3P, Sspon.04G0017670-1A, Sspon.04G0017670-2B, Sspon.04G0017670-3C, Sspon.04G0017770-1A, Sspon.04G0017770-1P, Sspon.04G0017770-2B, Sspon.04G0017770-2P, Sspon.04G0017770-3C, Sspon.04G0017770-4D, Sspon.04G0018340-1A, Sspon.04G0018340-1T, Sspon.04G0018340-2B, Sspon.04G0018340-2T, Sspon.04G0018340-3C, Sspon.04G0018340-4D, Sspon.04G0018450-1A, Sspon.04G0018450-2B, Sspon.04G0018530-1A, Sspon.04G0018530-1P,
Sspon.04G0018530-3C, Sspon.04G0018530-4D, Sspon.04G0018550-1A, Sspon.04G0018550-2D, Sspon.04G0018610-1A, Sspon.04G0018610-2D, Sspon.04G0018820-1A, Sspon.04G0018820-1P, Sspon.04G0018820-2B, Sspon.04G0018820-3C, Sspon.04G0018820-4D, Sspon.04G0019230-2C, Sspon.04G0019240-1A, Sspon.04G0019240-2D, Sspon.04G0019530-1A, Sspon.04G0019530-2B, Sspon.04G0019530-4D, Sspon.04G0019670-1A, Sspon.04G0019670-2B, Sspon.04G0020070-1A, Sspon.04G0021170-1A, Sspon.04G0021170-2D, Sspon.04G0021290-1A, Sspon.04G0021290-2B, Sspon.04G0021600-1B,
Sspon.04G0021780-1B, Sspon.04G0021980-1B, Sspon.04G0021980-1P, Sspon.04G0021980-2C, Sspon.04G0021980-3D, Sspon.04G0022550-1B, Sspon.04G0022550-2D, Sspon.04G0022610-1B, Sspon.04G0022610-1P, Sspon.04G0022610-2D, Sspon.04G0022610-2P, Sspon.04G0022660-1B, Sspon.04G0023020-1B, Sspon.04G0023020-1P, Sspon.04G0023020-2D, Sspon.04G0023020-2P, Sspon.04G0023270-1B, Sspon.04G0023270-2C, Sspon.04G0023310-1B, Sspon.04G0023310-2C, Sspon.04G0023310-3D, Sspon.04G0023630-1B, Sspon.04G0023660-1B, Sspon.04G0023660-1P, Sspon.04G0023660-1T,
Sspon.04G0023660-2C, Sspon.04G0023660-2P, Sspon.04G0023660-3D, Sspon.04G0023660-3P, Sspon.04G0023660-4P, Sspon.04G0023860-1B, Sspon.04G0023860-2C, Sspon.04G0023870-1B, Sspon.04G0023870-2C, Sspon.04G0023880-1B, Sspon.04G0023880-2C, Sspon.04G0023910-1B, Sspon.04G0023910-2C, Sspon.04G0023910-3D, Sspon.04G0023930-1B, Sspon.04G0023930-2D, Sspon.04G0023940-1B, Sspon.04G0023940-2C, Sspon.04G0023970-1B, Sspon.04G0023970-2C, Sspon.04G0023970-3D, Sspon.04G0023980-1B, Sspon.04G0023980-1P, Sspon.04G0023980-2C, Sspon.04G0023980-3D,
Sspon.04G0024150-1B, Sspon.04G0024150-1P, Sspon.04G0024150-2P, Sspon.04G0024150-3D, Sspon.04G0024150-3P, Sspon.04G0024260-1B, Sspon.04G0024260-1P, Sspon.04G0024260-3D, Sspon.04G0024580-1B, Sspon.04G0024580-2C, Sspon.04G0024580-3D, Sspon.04G0025170-1B, Sspon.04G0025170-1T, Sspon.04G0025170-2C, Sspon.04G0025220-1B, Sspon.04G0025220-2C, Sspon.04G0025330-2D, Sspon.04G0025500-1B, Sspon.04G0025500-2C, Sspon.04G0025660-1B, Sspon.04G0025660-1P, Sspon.04G0025660-2C, Sspon.04G0025660-3D, Sspon.04G0026010-1B, Sspon.04G0026010-2C,
Sspon.04G0026250-1B, Sspon.04G0026350-1B, Sspon.04G0026350-2D, Sspon.04G0026780-1B, Sspon.04G0026920-1B, Sspon.04G0026920-2C, Sspon.04G0027350-1B, Sspon.04G0027350-2C, Sspon.04G0027350-3D, Sspon.04G0027420-1B, Sspon.04G0027420-2C, Sspon.04G0027420-3D, Sspon.04G0027440-1B, Sspon.04G0027440-2D, Sspon.04G0027810-1B, Sspon.04G0027810-2C, Sspon.04G0028320-1B, Sspon.04G0028320-2C, Sspon.04G0028330-1B, Sspon.04G0028410-1B, Sspon.04G0028410-2D, Sspon.04G0028450-1B, Sspon.04G0028450-2C, Sspon.04G0028450-3D, Sspon.04G0028570-1B,
Sspon.04G0028570-1P, Sspon.04G0028570-2C, Sspon.04G0028570-3D, Sspon.04G0028990-1B, Sspon.04G0029020-1B, Sspon.04G0029080-1B, Sspon.04G0029080-2D, Sspon.04G0029210-1B, Sspon.04G0029210-2C, Sspon.04G0029210-3D, Sspon.04G0029290-1B, Sspon.04G0029290-2C, Sspon.04G0029640-1B, Sspon.04G0029650-1B, Sspon.04G0029650-2C, Sspon.04G0029870-1B, Sspon.04G0029870-2C, Sspon.04G0030220-1B, Sspon.04G0030220-2C, Sspon.04G0030220-3D, Sspon.04G0030300-1B, Sspon.04G0030800-1C, Sspon.04G0030800-1P, Sspon.04G0030800-2D, Sspon.04G0031350-2D,
Sspon.04G0031430-1C, Sspon.04G0031800-1C, Sspon.04G0031800-2D, Sspon.04G0032060-1C, Sspon.04G0032400-2D, Sspon.04G0032670-1C, Sspon.04G0032670-2D, Sspon.04G0032700-1C, Sspon.04G0032700-2D, Sspon.04G0032830-1C, Sspon.04G0032940-1C, Sspon.04G0032940-2D, Sspon.04G0033070-1C, Sspon.04G0033070-1T, Sspon.04G0033070-2D, Sspon.04G0033280-1C, Sspon.04G0033280-2D, Sspon.04G0033390-1C, Sspon.04G0033410-1C, Sspon.04G0033450-1C, Sspon.04G0033780-1C, Sspon.04G0034160-1C, Sspon.04G0034160-2D, Sspon.04G0034270-1C, Sspon.04G0035420-1D,
Sspon.04G0035430-1D, Sspon.04G0035580-1D, Sspon.04G0036360-1D, Sspon.04G0036430-1D, Sspon.04G0036430-1P, Sspon.04G0036740-1D, Sspon.04G0037110-1D, Sspon.04G0037110-1P, Sspon.04G0037610-1D, Sspon.04G0038010-1D, Sspon.04G0038030-1D, Sspon.05G0000150-1A, Sspon.05G0000150-2D, Sspon.05G0000290-1A, Sspon.05G0000290-2C, Sspon.05G0000770-1A, Sspon.05G0000770-1T, Sspon.05G0000880-1A, Sspon.05G0000880-1P, Sspon.05G0000880-2C, Sspon.05G0001550-1A, Sspon.05G0001550-2B, Sspon.05G0001550-3D, Sspon.05G0001570-1A, Sspon.05G0001570-2B,
Sspon.05G0001570-3D, Sspon.05G0001720-1A, Sspon.05G0001720-2B, Sspon.05G0001720-3D, Sspon.05G0001790-2D, Sspon.05G0001870-1A, Sspon.05G0001870-2B, Sspon.05G0001870-3D, Sspon.05G0001890-1A, Sspon.05G0001890-2B, Sspon.05G0001890-3D, Sspon.05G0001920-1A, Sspon.05G0001920-2C, Sspon.05G0001920-3D, Sspon.05G0002100-1A, Sspon.05G0002100-1P, Sspon.05G0002100-2B, Sspon.05G0002100-2P, Sspon.05G0002100-3D, Sspon.05G0002350-1A, Sspon.05G0002350-2B, Sspon.05G0002350-3C, Sspon.05G0002350-4D, Sspon.05G0002360-1A, Sspon.05G0002360-2B,
Sspon.05G0002360-3C, Sspon.05G0002360-4D, Sspon.05G0002370-1A, Sspon.05G0002370-2B, Sspon.05G0002370-3D, Sspon.05G0002940-1A, Sspon.05G0002940-1P, Sspon.05G0002940-2B, Sspon.05G0002940-2P, Sspon.05G0002940-3C, Sspon.05G0002940-4D, Sspon.05G0003250-1A, Sspon.05G0003550-1A, Sspon.05G0003550-2C, Sspon.05G0003550-3D, Sspon.05G0003810-1A, Sspon.05G0003810-2C, Sspon.05G0003810-3D, Sspon.05G0003980-1A, Sspon.05G0003980-2D, Sspon.05G0004230-1A, Sspon.05G0004230-2C, Sspon.05G0004230-3D, Sspon.05G0004290-1A, Sspon.05G0004290-1P,
Sspon.05G0004290-2B, Sspon.05G0004290-3C, Sspon.05G0004330-1A, Sspon.05G0004330-2B, Sspon.05G0004350-1A, Sspon.05G0004350-3D, Sspon.05G0004560-1A, Sspon.05G0004560-1P, Sspon.05G0004560-2B, Sspon.05G0004560-3D, Sspon.05G0004790-1A, Sspon.05G0004790-1P, Sspon.05G0004790-2B, Sspon.05G0004790-3D, Sspon.05G0005120-1A, Sspon.05G0005120-1P, Sspon.05G0005120-2B, Sspon.05G0005120-3D, Sspon.05G0005260-1A, Sspon.05G0005260-2B, Sspon.05G0005260-3C, Sspon.05G0005260-4D, Sspon.05G0005300-1A, Sspon.05G0005300-2B, Sspon.05G0005300-3D,
Sspon.05G0005520-1A, Sspon.05G0005520-2B, Sspon.05G0005520-3C, Sspon.05G0005520-4D, Sspon.05G0005530-1A, Sspon.05G0005550-1P, Sspon.05G0005550-2B, Sspon.05G0005740-1A, Sspon.05G0005740-2C, Sspon.05G0005740-3D, Sspon.05G0005780-1A, Sspon.05G0005780-2C, Sspon.05G0005830-1A, Sspon.05G0005830-2B, Sspon.05G0005830-3C, Sspon.05G0005840-2B, Sspon.05G0005850-1A, Sspon.05G0005870-1A, Sspon.05G0005870-2B, Sspon.05G0005870-3C, Sspon.05G0005870-4D, Sspon.05G0005920-1A, Sspon.05G0005930-1P, Sspon.05G0006110-1A, Sspon.05G0006110-2C,
Sspon.05G0006190-1A, Sspon.05G0006290-1A, Sspon.05G0006290-2B, Sspon.05G0006290-3C, Sspon.05G0006290-4D, Sspon.05G0006300-1A, Sspon.05G0006300-1P, Sspon.05G0006300-2B, Sspon.05G0006300-2P, Sspon.05G0006300-3C, Sspon.05G0006300-3P, Sspon.05G0006300-4D, Sspon.05G0006990-1A, Sspon.05G0006990-2B, Sspon.05G0006990-3C, Sspon.05G0007380-2C, Sspon.05G0007690-1A, Sspon.05G0007690-1P, Sspon.05G0007690-2C, Sspon.05G0007690-3D, Sspon.05G0007700-1A, Sspon.05G0007940-1A, Sspon.05G0007940-2B, Sspon.05G0007940-3C, Sspon.05G0007940-4D,
Sspon.05G0007970-1A, Sspon.05G0007970-1T, Sspon.05G0007970-2C, Sspon.05G0007970-3D, Sspon.05G0008200-1A, Sspon.05G0008200-2C, Sspon.05G0008330-1A, Sspon.05G0008330-1P, Sspon.05G0008330-2B, Sspon.05G0008330-3C, Sspon.05G0008330-4D, Sspon.05G0008580-1A, Sspon.05G0008580-2B, Sspon.05G0008580-3C, Sspon.05G0008580-4D, Sspon.05G0008880-2C, Sspon.05G0008900-2D, Sspon.05G0008910-1A, Sspon.05G0008910-1P, Sspon.05G0008910-2B, Sspon.05G0008910-3C, Sspon.05G0008910-4D, Sspon.05G0008990-1A, Sspon.05G0008990-2B, Sspon.05G0008990-3C,
Sspon.05G0008990-4D, Sspon.05G0009100-1A, Sspon.05G0009100-2C, Sspon.05G0009150-1A, Sspon.05G0009150-2C, Sspon.05G0009310-1A, Sspon.05G0009310-2B, Sspon.05G0009310-3C, Sspon.05G0009310-4D, Sspon.05G0009350-1A, Sspon.05G0009350-1P, Sspon.05G0009350-2B, Sspon.05G0009350-3C, Sspon.05G0009350-4D, Sspon.05G0009710-1A, Sspon.05G0010530-1A, Sspon.05G0010530-2C, Sspon.05G0010530-3D, Sspon.05G0010570-1A, Sspon.05G0010570-1P, Sspon.05G0010570-2C, Sspon.05G0010570-2P, Sspon.05G0010570-3D, Sspon.05G0010570-3P, Sspon.05G0010630-1A,
Sspon.05G0010640-1A, Sspon.05G0010640-1P, Sspon.05G0010640-2D, Sspon.05G0010710-1A, Sspon.05G0010710-2B, Sspon.05G0010710-3C, Sspon.05G0010710-4D, Sspon.05G0010780-1A, Sspon.05G0010780-2B, Sspon.05G0010780-4D, Sspon.05G0010800-1A, Sspon.05G0010800-1P, Sspon.05G0010800-2C, Sspon.05G0010840-2B, Sspon.05G0011460-1A, Sspon.05G0011460-1P, Sspon.05G0011460-2C, Sspon.05G0011460-2P, Sspon.05G0011460-3D, Sspon.05G0011460-3P, Sspon.05G0011720-1A, Sspon.05G0011720-2C, Sspon.05G0011730-4D, Sspon.05G0011770-1A, Sspon.05G0011770-2B,
Sspon.05G0011770-3C, Sspon.05G0012060-1A, Sspon.05G0012060-2B, Sspon.05G0012060-3C, Sspon.05G0012110-1A, Sspon.05G0012110-2B, Sspon.05G0012110-3D, Sspon.05G0012360-1A, Sspon.05G0012360-2C, Sspon.05G0012860-1A, Sspon.05G0012860-2B, Sspon.05G0012860-2P, Sspon.05G0012860-3C, Sspon.05G0013030-1A, Sspon.05G0013030-2B, Sspon.05G0013030-3C, Sspon.05G0013030-4D, Sspon.05G0013100-1A, Sspon.05G0013100-2B, Sspon.05G0013100-2P, Sspon.05G0013100-3C, Sspon.05G0013100-3P, Sspon.05G0013100-4D, Sspon.05G0013150-1A, Sspon.05G0013150-1P,
Sspon.05G0013150-2B, Sspon.05G0013150-2P, Sspon.05G0013150-3C, Sspon.05G0013150-4D, Sspon.05G0013280-1A, Sspon.05G0013280-1T, Sspon.05G0013280-2C, Sspon.05G0013590-1A, Sspon.05G0013770-1A, Sspon.05G0013770-2D, Sspon.05G0014350-1P, Sspon.05G0014350-2P, Sspon.05G0014580-1A, Sspon.05G0014580-2B, Sspon.05G0014670-1A, Sspon.05G0014670-2B, Sspon.05G0014670-3D, Sspon.05G0015210-1A, Sspon.05G0015210-2B, Sspon.05G0015210-3C, Sspon.05G0015210-4D, Sspon.05G0015240-1A, Sspon.05G0015240-2B, Sspon.05G0015240-3C, Sspon.05G0015240-4D,
Sspon.05G0015290-1A, Sspon.05G0015290-2C, Sspon.05G0015290-3D, Sspon.05G0016240-1A, Sspon.05G0016240-2C, Sspon.05G0016240-3D, Sspon.05G0016360-1A, Sspon.05G0016360-2C, Sspon.05G0016570-1A, Sspon.05G0016570-2B, Sspon.05G0016790-1A, Sspon.05G0016790-2B, Sspon.05G0016790-3C, Sspon.05G0016790-4D, Sspon.05G0016920-1A, Sspon.05G0016920-3C, Sspon.05G0016920-4D, Sspon.05G0017170-1A, Sspon.05G0017170-2C, Sspon.05G0017170-3D, Sspon.05G0018090-1A, Sspon.05G0018090-2C, Sspon.05G0018090-3D, Sspon.05G0018580-1A, Sspon.05G0018580-2B,
Sspon.05G0018650-1A, Sspon.05G0018650-2B, Sspon.05G0018810-1A, Sspon.05G0018810-1P, Sspon.05G0018810-2B, Sspon.05G0018810-3C, Sspon.05G0018810-4D, Sspon.05G0018870-1A, Sspon.05G0018870-2C, Sspon.05G0018880-1A, Sspon.05G0018880-1P, Sspon.05G0018880-2C, Sspon.05G0018880-3D, Sspon.05G0018950-1A, Sspon.05G0018950-2C, Sspon.05G0018950-3D, Sspon.05G0019110-2C, Sspon.05G0019130-1T, Sspon.05G0019130-2B, Sspon.05G0019130-2T, Sspon.05G0019130-3C, Sspon.05G0019130-3T, Sspon.05G0019130-4D, Sspon.05G0019170-1A, Sspon.05G0019170-2B,
Sspon.05G0019170-3C, Sspon.05G0019170-4D, Sspon.05G0019180-1A, Sspon.05G0019180-2B, Sspon.05G0019180-3C, Sspon.05G0019180-4D, Sspon.05G0019300-1A, Sspon.05G0019420-1P, Sspon.05G0019440-1A, Sspon.05G0019440-1P, Sspon.05G0019440-2B, Sspon.05G0019440-3C, Sspon.05G0019440-4D, Sspon.05G0019940-1A, Sspon.05G0019940-1P, Sspon.05G0019940-2P, Sspon.05G0019940-3C, Sspon.05G0019940-3P, Sspon.05G0019940-4D, Sspon.05G0019960-1A, Sspon.05G0019960-2B, Sspon.05G0019960-3C, Sspon.05G0019970-1A, Sspon.05G0019970-2D, Sspon.05G0019980-2B,
Sspon.05G0020040-1A, Sspon.05G0020040-2D, Sspon.05G0020130-1A, Sspon.05G0020130-2C, Sspon.05G0020470-1A, Sspon.05G0020470-2C, Sspon.05G0020470-3D, Sspon.05G0020540-1A, Sspon.05G0020540-1P, Sspon.05G0020540-3C, Sspon.05G0020540-3P, Sspon.05G0020540-4D, Sspon.05G0020540-4P, Sspon.05G0020540-5P, Sspon.05G0020640-1A, Sspon.05G0020640-1P, Sspon.05G0020640-2B, Sspon.05G0020640-3C, Sspon.05G0020650-1A, Sspon.05G0020650-1P, Sspon.05G0020650-2B, Sspon.05G0020650-2P, Sspon.05G0020650-3C, Sspon.05G0020650-3P, Sspon.05G0020650-4D,
Sspon.05G0020700-1A, Sspon.05G0020700-1P, Sspon.05G0020700-2B, Sspon.05G0020700-2P, Sspon.05G0020700-3C, Sspon.05G0020700-3P, Sspon.05G0020700-4D, Sspon.05G0020700-4P, Sspon.05G0020760-1A, Sspon.05G0020760-1P, Sspon.05G0020760-2B, Sspon.05G0020760-2P, Sspon.05G0020760-3C, Sspon.05G0020760-4D, Sspon.05G0021090-1A, Sspon.05G0021090-1P, Sspon.05G0021090-2C, Sspon.05G0021090-3D, Sspon.05G0021100-1A, Sspon.05G0021100-1P, Sspon.05G0021100-2C, Sspon.05G0021100-3D, Sspon.05G0021110-1A, Sspon.05G0021110-1P, Sspon.05G0021110-2B,
Sspon.05G0021110-2P, Sspon.05G0021110-3C, Sspon.05G0021110-3P, Sspon.05G0021110-4D, Sspon.05G0021130-1A, Sspon.05G0021130-2B, Sspon.05G0021130-3C, Sspon.05G0021130-4D, Sspon.05G0021820-1B, Sspon.05G0022020-1B, Sspon.05G0022020-2D, Sspon.05G0022410-1B, Sspon.05G0022410-2D, Sspon.05G0023070-1B, Sspon.05G0023070-2C, Sspon.05G0023070-3D, Sspon.05G0023210-1B, Sspon.05G0023210-2C, Sspon.05G0023300-1B, Sspon.05G0023300-2C, Sspon.05G0023450-1B, Sspon.05G0023450-2C, Sspon.05G0023530-1B, Sspon.05G0023530-2D, Sspon.05G0023620-1B,
Sspon.05G0023620-2C, Sspon.05G0023620-3D, Sspon.05G0023840-1B, Sspon.05G0023840-2D, Sspon.05G0023900-1B, Sspon.05G0023900-2C, Sspon.05G0024050-1B, Sspon.05G0024050-2C, Sspon.05G0024060-1B, Sspon.05G0024060-1P, Sspon.05G0024060-2D, Sspon.05G0024160-2C, Sspon.05G0024260-1B, Sspon.05G0024260-2C, Sspon.05G0024260-3D, Sspon.05G0024920-1B, Sspon.05G0025050-1B, Sspon.05G0025100-2C, Sspon.05G0025610-2C, Sspon.05G0025730-1B, Sspon.05G0025750-1B, Sspon.05G0025750-2C, Sspon.05G0025750-3D, Sspon.05G0025930-1B, Sspon.05G0027700-1B,
Sspon.05G0027700-1P, Sspon.05G0027700-2D, Sspon.05G0027840-1B, Sspon.05G0027840-2C, Sspon.05G0028050-1B, Sspon.05G0028050-1P, Sspon.05G0028060-1B, Sspon.05G0028060-2D, Sspon.05G0029190-1B, Sspon.05G0029190-1P, Sspon.05G0029190-2C, Sspon.05G0029330-1B, Sspon.05G0029830-1B, Sspon.05G0029830-2D, Sspon.05G0029960-1B, Sspon.05G0029960-1P, Sspon.05G0029960-2C, Sspon.05G0029960-3D, Sspon.05G0029980-1B, Sspon.05G0029980-2C, Sspon.05G0029980-3D, Sspon.05G0030000-1B, Sspon.05G0030270-1B, Sspon.05G0030270-2C, Sspon.05G0030270-3D,
Sspon.05G0030470-1B, Sspon.05G0030470-1P, Sspon.05G0030470-2C, Sspon.05G0030470-3D, Sspon.05G0030480-1B, Sspon.05G0030490-1B, Sspon.05G0030710-1B, Sspon.05G0030710-1P, Sspon.05G0030710-2C, Sspon.05G0030720-1B, Sspon.05G0030720-2C, Sspon.05G0030720-3D, Sspon.05G0030790-1C, Sspon.05G0030790-2D, Sspon.05G0030800-1C, Sspon.05G0031220-1C, Sspon.05G0031500-1C, Sspon.05G0031500-2D, Sspon.05G0031830-1C, Sspon.05G0031890-1C, Sspon.05G0031890-2D, Sspon.05G0031930-1C, Sspon.05G0032680-1C, Sspon.05G0032680-2D, Sspon.05G0032700-1C,
Sspon.05G0032700-2D, Sspon.05G0032790-1C, Sspon.05G0032800-1C, Sspon.05G0032800-2D, Sspon.05G0032850-1C, Sspon.05G0032850-2D, Sspon.05G0035750-1C, Sspon.05G0035750-2D, Sspon.05G0035900-1C, Sspon.05G0035910-1C, Sspon.05G0035990-1C, Sspon.05G0036390-1C, Sspon.05G0036390-2D, Sspon.05G0036650-1C, Sspon.05G0036650-1P, Sspon.05G0036780-1D, Sspon.05G0036870-1D, Sspon.05G0036870-1P, Sspon.05G0036890-1D, Sspon.05G0038260-1D, Sspon.05G0038480-1D, Sspon.05G0039610-1D, Sspon.06G0000180-1A, Sspon.06G0000180-1P, Sspon.06G0000400-1A,
Sspon.06G0000400-2C, Sspon.06G0000510-1A, Sspon.06G0000510-2B, Sspon.06G0000510-3C, Sspon.06G0000570-1A, Sspon.06G0000570-2C, Sspon.06G0000610-1A, Sspon.06G0000610-1P, Sspon.06G0000620-1A, Sspon.06G0000620-1P, Sspon.06G0000620-2B, Sspon.06G0001010-1A, Sspon.06G0001010-2B, Sspon.06G0001010-3C, Sspon.06G0001130-1A, Sspon.06G0001130-2C, Sspon.06G0001130-3D, Sspon.06G0001650-1A, Sspon.06G0001650-2C, Sspon.06G0001780-1A, Sspon.06G0001780-2B, Sspon.06G0001900-1A, Sspon.06G0001900-2B, Sspon.06G0001900-3C, Sspon.06G0001900-4D,
Sspon.06G0002150-1T, Sspon.06G0002330-1A, Sspon.06G0002330-2B, Sspon.06G0002330-3D, Sspon.06G0002840-1A, Sspon.06G0002840-2C, Sspon.06G0002840-3D, Sspon.06G0002910-1A, Sspon.06G0002910-2B, Sspon.06G0002910-3C, Sspon.06G0002910-4D, Sspon.06G0003420-1A, Sspon.06G0003630-1A, Sspon.06G0003630-1T, Sspon.06G0003630-2D, Sspon.06G0003640-1A, Sspon.06G0003640-1P, Sspon.06G0003640-1T, Sspon.06G0003640-2B, Sspon.06G0003640-2P, Sspon.06G0003640-3C, Sspon.06G0003640-4D, Sspon.06G0003650-1A, Sspon.06G0003650-2B, Sspon.06G0003650-3C,
Sspon.06G0003690-1A, Sspon.06G0003690-1P, Sspon.06G0003690-2B, Sspon.06G0003690-2P, Sspon.06G0003690-3C, Sspon.06G0003690-3P, Sspon.06G0003690-4D, Sspon.06G0003890-1P, Sspon.06G0003890-2B, Sspon.06G0003890-3C, Sspon.06G0003930-1A, Sspon.06G0003930-1P, Sspon.06G0003930-2B, Sspon.06G0003930-3C, Sspon.06G0003930-4D, Sspon.06G0004080-1A, Sspon.06G0004080-2C, Sspon.06G0004140-1A, Sspon.06G0004140-2D, Sspon.06G0004580-1A, Sspon.06G0004600-1A, Sspon.06G0004600-2D, Sspon.06G0004730-1A, Sspon.06G0004730-1T, Sspon.06G0004730-2B,
Sspon.06G0004730-3C, Sspon.06G0004990-1A, Sspon.06G0004990-1P, Sspon.06G0004990-2C, Sspon.06G0004990-2P, Sspon.06G0004990-3D, Sspon.06G0005570-1A, Sspon.06G0005570-2C, Sspon.06G0005570-3D, Sspon.06G0005890-1A, Sspon.06G0005890-2B, Sspon.06G0005900-1A, Sspon.06G0005900-2B, Sspon.06G0005900-3C, Sspon.06G0005910-1A, Sspon.06G0005910-2B, Sspon.06G0005910-3D, Sspon.06G0005920-1A, Sspon.06G0005920-1T, Sspon.06G0005920-2B, Sspon.06G0005920-3C, Sspon.06G0005920-4D, Sspon.06G0006010-2D, Sspon.06G0006130-1A, Sspon.06G0006130-1T,
Sspon.06G0006130-3C, Sspon.06G0006130-4D, Sspon.06G0006590-1A, Sspon.06G0006590-2B, Sspon.06G0006590-3C, Sspon.06G0006590-4D, Sspon.06G0006960-1A, Sspon.06G0006960-2B, Sspon.06G0006960-3C, Sspon.06G0006960-4D, Sspon.06G0006990-1A, Sspon.06G0007450-1A, Sspon.06G0007450-1P, Sspon.06G0007450-2B, Sspon.06G0007450-2P, Sspon.06G0007450-3D, Sspon.06G0007540-1A, Sspon.06G0007540-2C, Sspon.06G0007540-3D, Sspon.06G0007600-1A, Sspon.06G0007600-1P, Sspon.06G0007600-2B, Sspon.06G0007600-2P, Sspon.06G0007600-3C, Sspon.06G0007600-4D,
Sspon.06G0007750-1A, Sspon.06G0007750-2B, Sspon.06G0007930-1A, Sspon.06G0007930-1P, Sspon.06G0007930-3C, Sspon.06G0008220-1A, Sspon.06G0008220-2D, Sspon.06G0008420-1A, Sspon.06G0008420-2B, Sspon.06G0008420-3D, Sspon.06G0008520-1A, Sspon.06G0008520-2B, Sspon.06G0008520-3C, Sspon.06G0008710-1A, Sspon.06G0008710-2C, Sspon.06G0008760-1A, Sspon.06G0008760-2B, Sspon.06G0008760-3D, Sspon.06G0009100-1A, Sspon.06G0009100-1P, Sspon.06G0009100-2B, Sspon.06G0009100-3C, Sspon.06G0009120-1A, Sspon.06G0009120-2D, Sspon.06G0009430-1A,
Sspon.06G0009430-2C, Sspon.06G0009500-1A, Sspon.06G0009500-2B, Sspon.06G0009500-3C, Sspon.06G0009610-1A, Sspon.06G0009610-2B, Sspon.06G0009610-3C, Sspon.06G0009670-1A, Sspon.06G0009690-1A, Sspon.06G0009690-1P, Sspon.06G0009690-2B, Sspon.06G0009690-3D, Sspon.06G0009850-1A, Sspon.06G0009850-1P, Sspon.06G0009850-2C, Sspon.06G0009850-2P, Sspon.06G0010120-1A, Sspon.06G0010120-2B, Sspon.06G0010240-1A, Sspon.06G0010240-2C, Sspon.06G0010720-2B, Sspon.06G0010720-3D, Sspon.06G0010740-1A, Sspon.06G0010740-2C, Sspon.06G0010810-1A,
Sspon.06G0010810-2C, Sspon.06G0010810-3D, Sspon.06G0010840-1A, Sspon.06G0010840-2B, Sspon.06G0010940-1A, Sspon.06G0010940-2B, Sspon.06G0010940-3C, Sspon.06G0010940-4D, Sspon.06G0010950-1A, Sspon.06G0010950-1T, Sspon.06G0010950-2B, Sspon.06G0010950-3D, Sspon.06G0010960-1A, Sspon.06G0010960-2B, Sspon.06G0010960-3C, Sspon.06G0011770-1T, Sspon.06G0011770-2B, Sspon.06G0011770-3C, Sspon.06G0011770-4D, Sspon.06G0011860-1A, Sspon.06G0011860-2B, Sspon.06G0011860-3C, Sspon.06G0011860-4D, Sspon.06G0011880-1A, Sspon.06G0012280-1A,
Sspon.06G0012280-2B, Sspon.06G0012280-3C, Sspon.06G0012280-4D, Sspon.06G0012310-1A, Sspon.06G0012310-2B, Sspon.06G0012500-1A, Sspon.06G0012500-2B, Sspon.06G0012500-4D, Sspon.06G0012710-1A, Sspon.06G0012710-2B, Sspon.06G0012710-3D, Sspon.06G0012880-1A, Sspon.06G0012880-1P, Sspon.06G0012880-2B, Sspon.06G0012880-2P, Sspon.06G0012880-3C, Sspon.06G0012880-4D, Sspon.06G0012980-1A, Sspon.06G0012980-1T, Sspon.06G0012980-2B, Sspon.06G0012980-4D, Sspon.06G0013480-1A, Sspon.06G0013480-1P, Sspon.06G0013480-2B, Sspon.06G0013480-3C,
Sspon.06G0013480-4D, Sspon.06G0013640-1A, Sspon.06G0013750-1A, Sspon.06G0013750-2B, Sspon.06G0013750-3C, Sspon.06G0013750-4D, Sspon.06G0013930-1A, Sspon.06G0013930-2C, Sspon.06G0013930-3D, Sspon.06G0014310-2B, Sspon.06G0015340-1A, Sspon.06G0015340-2B, Sspon.06G0015530-1A, Sspon.06G0015530-1P, Sspon.06G0015530-1T, Sspon.06G0015530-2C, Sspon.06G0015530-3D, Sspon.06G0015630-1A, Sspon.06G0015630-2B, Sspon.06G0015810-1A, Sspon.06G0016240-1A, Sspon.06G0016240-2B, Sspon.06G0016490-1A, Sspon.06G0016490-2B, Sspon.06G0016490-3D,
Sspon.06G0016630-1A, Sspon.06G0016630-2B, Sspon.06G0016630-3D, Sspon.06G0016760-2B, Sspon.06G0016760-3D, Sspon.06G0016770-1A, Sspon.06G0016770-2D, Sspon.06G0017190-3D, Sspon.06G0017480-1A, Sspon.06G0017480-2B, Sspon.06G0017480-3C, Sspon.06G0017480-4D, Sspon.06G0017830-1P, Sspon.06G0017830-2B, Sspon.06G0018290-1A, Sspon.06G0018290-1T, Sspon.06G0018290-2B, Sspon.06G0018290-4D, Sspon.06G0018820-1A, Sspon.06G0018820-2C, Sspon.06G0019030-1A, Sspon.06G0019030-1P, Sspon.06G0019030-2D, Sspon.06G0019050-1A, Sspon.06G0019050-2C,
Sspon.06G0019070-1A, Sspon.06G0019220-1B, Sspon.06G0019220-1P, Sspon.06G0019220-2D, Sspon.06G0019860-1B, Sspon.06G0019860-2C, Sspon.06G0019860-3D, Sspon.06G0019980-1B, Sspon.06G0020350-1B, Sspon.06G0020360-1B, Sspon.06G0020570-1P, Sspon.06G0020570-2C, Sspon.06G0020800-1B, Sspon.06G0020800-2C, Sspon.06G0021090-1B, Sspon.06G0021090-2C, Sspon.06G0021090-3D, Sspon.06G0021100-1B, Sspon.06G0021100-2D, Sspon.06G0021460-1B, Sspon.06G0021460-2D, Sspon.06G0021910-1B, Sspon.06G0021910-2D, Sspon.06G0022000-1B, Sspon.06G0022000-2C,
Sspon.06G0022220-1B, Sspon.06G0022610-1B, Sspon.06G0022610-2D, Sspon.06G0022790-1B, Sspon.06G0022790-2C, Sspon.06G0022800-1B, Sspon.06G0022800-2C, Sspon.06G0022970-1B, Sspon.06G0022970-2D, Sspon.06G0023000-1B, Sspon.06G0023180-1B, Sspon.06G0023180-2D, Sspon.06G0023350-1B, Sspon.06G0023350-2D, Sspon.06G0023500-1B, Sspon.06G0023500-2C, Sspon.06G0023500-3D, Sspon.06G0023550-1B, Sspon.06G0023550-2D, Sspon.06G0023980-1B, Sspon.06G0023980-2C, Sspon.06G0023980-3D, Sspon.06G0023990-1B, Sspon.06G0023990-2C, Sspon.06G0024060-1B,
Sspon.06G0024060-2D, Sspon.06G0024580-1B, Sspon.06G0024580-1P, Sspon.06G0024580-2C, Sspon.06G0024680-1B, Sspon.06G0024680-2C, Sspon.06G0024680-3D, Sspon.06G0024930-1B, Sspon.06G0024930-1P, Sspon.06G0024930-2C, Sspon.06G0024930-2P, Sspon.06G0024940-1B, Sspon.06G0024940-1T, Sspon.06G0024940-3D, Sspon.06G0025040-1B, Sspon.06G0025040-2C, Sspon.06G0025040-3D, Sspon.06G0025140-1B, Sspon.06G0025400-1B, Sspon.06G0026570-1B, Sspon.06G0026570-2C, Sspon.06G0026830-1T, Sspon.06G0026830-2D, Sspon.06G0026830-2T, Sspon.06G0026980-1B,
Sspon.06G0026980-2C, Sspon.06G0026990-1B, Sspon.06G0026990-2D, Sspon.06G0027000-1B, Sspon.06G0027000-2C, Sspon.06G0027010-1B, Sspon.06G0027620-2C, Sspon.06G0027630-1B, Sspon.06G0027640-1B, Sspon.06G0027640-2D, Sspon.06G0027650-1B, Sspon.06G0027690-1T, Sspon.06G0027690-2D, Sspon.06G0027740-1B, Sspon.06G0027740-2C, Sspon.06G0027770-1B, Sspon.06G0027770-2D, Sspon.06G0027790-1B, Sspon.06G0027790-2D, Sspon.06G0027820-2C, Sspon.06G0028490-1C, Sspon.06G0028490-2D, Sspon.06G0028520-1C, Sspon.06G0028650-1C, Sspon.06G0028920-1C,
Sspon.06G0028920-2D, Sspon.06G0028930-1C, Sspon.06G0028930-1P, Sspon.06G0028930-2D, Sspon.06G0029080-1C, Sspon.06G0029080-2D, Sspon.06G0029430-1C, Sspon.06G0029430-1P, Sspon.06G0029430-2D, Sspon.06G0030200-1C, Sspon.06G0031030-2D, Sspon.06G0031040-1C, Sspon.06G0031100-1C, Sspon.06G0031110-1C, Sspon.06G0031110-2D, Sspon.06G0031130-1C, Sspon.06G0031150-1C, Sspon.06G0031160-1C, Sspon.06G0031190-2D, Sspon.06G0031730-1C, Sspon.06G0031730-2D, Sspon.06G0031890-1C, Sspon.06G0031890-2D, Sspon.06G0032660-1C, Sspon.06G0032660-1P,
Sspon.06G0032660-2D, Sspon.06G0032700-1C, Sspon.06G0032710-1P, Sspon.06G0032710-2D, Sspon.06G0032720-1C, Sspon.06G0032720-1P, Sspon.06G0032720-2D, Sspon.06G0032720-2P, Sspon.06G0032860-1D, Sspon.06G0032960-1D, Sspon.06G0034180-1D, Sspon.06G0034300-1D, Sspon.06G0035100-1D, Sspon.06G0035700-1D, Sspon.06G0036090-1D, Sspon.06G0036120-1D, Sspon.06G0036130-1D, Sspon.06G0036170-1D, Sspon.06G0036220-1D, Sspon.07G0000510-1A, Sspon.07G0000510-1T, Sspon.07G0000510-2B, Sspon.07G0000510-3C, Sspon.07G0000510-4D, Sspon.07G0000600-1A

MapMan bin: RNA biosynthesis
Identifier: 15
Child terms with annotated genes: RNA biosynthesis > DNA-dependent RNA polymerase (Pol) complexes (95); RNA biosynthesis > RNA polymerase I-dependent transcription (23); RNA biosynthesis > RNA polymerase II-dependent transcription (470); RNA biosynthesis > RNA polymerase III-dependent transcription (83); RNA biosynthesis > transcriptional regulation (4957); RNA biosynthesis > organelle machinery (156)
